MapMan bin: Amino acid metabolism > biosynthesis > aspartate family > aspartate-derived amino acids > isoleucine > acetolactate synthase complex > catalytic subunit
Species: Glycine max
Database: MapMan bin assignment (PLAZA 5.0)
Identifier: 4.1.2.2.8.3.1
Parent bin: Amino acid metabolism > biosynthesis > aspartate family > aspartate-derived amino acids > isoleucine > acetolactate synthase complex

Genes assigned to this bin (4):
AHAS3 LOC100782250 LOC100783934 LOC100798203
